Nitrogen metabolism - Pseudorca crassidens (false killer whale)
KEGG pathway pcrs00910
Organism: Pseudorca crassidens (false killer whale)
Projected from a reference pathway through KEGG orthologs, so not all of it need apply to this organism.
Only part of this genome's gene assignments is listed here.
Class: Metabolism > Energy metabolism

The biological process of the nitrogen cycle is a complex interplay among different microorganisms catalyzing different reactions, where nitrogen is found in various oxidation states ranging from +5 in nitrate to -3 in ammonia. The core nitrogen cycle involves four reduction pathways and two oxidation pathways. Nitrogen fixation is the process of reducing atmospheric molecular nitrogen to ammonia, a biologically useful reduced form incorporated into amino acids and other vital compounds. The ability of fixing atmospheric nitrogen by the nitrogenase enzyme complex is present in restricted prokaryotes (diazotrophs). The other reduction pathways are assimilatory nitrate reduction and dissimilatory nitrate reduction both for conversion to ammonia, and denitrification. Denitrification is a respiration in which nitrate or nitrite is reduced as a terminal electron acceptor under low oxygen or anoxic conditions, producing gaseous nitrogen compounds (N2, NO and N2O) to the atmosphere. The two oxidation pathways are nitrification and anaerobic ammonium oxidation (anammox). Nitrification is the oxidation of ammonia (NH3) with oxygen into nitrite followed by the oxidation of nitrite into nitrate. The first step is performed by ammonia-oxidizing microorganisms (e.g., Nitrosomonas and Nitrosococcus) and the second step by nitrite-oxidizing microorganisms (e.g., Nitrobacter). Anammox is a biochemical process of oxidizing ammonium (NH4+) into dinitrogen gas (N2) using nitrite as an electron acceptor. It occurs in the anammoxosome, a membrane bound compartment inside the cytoplasm, of anammox bacteria (e.g., Planctomycetes).

## Reactions
L-Glutamate <=> Ammonia. L-Glutamate + NAD+ + H2O <=> 2-Oxoglutarate + Ammonia + NADH + H+ (R00243, EC 1.4.1.3). Catalysed by glutamate dehydrogenase (NAD(P)+): GLUD1 (137209098).
L-Glutamate <=> Ammonia. L-Glutamate + NADP+ + H2O <=> 2-Oxoglutarate + Ammonia + NADPH + H+ (R00248, EC 1.4.1.3). Catalysed by glutamate dehydrogenase (NAD(P)+): GLUD1.
